Organism: Trifolium pratense
Source: MapMan bin assignment (PLAZA 5.0)

Genes assigned to this bin (7):
TPR.G18102, TPR.G18785, TPR.G22896, TPR.G2866, TPR.G3527, TPR.G38910, TPR.G9449

MapMan bin: Protein modification > phosphorylation > protein serine/threonine phosphatase superfamily > PPM/PP2C Mn/Mg-dependent phosphatase families > clade A phosphatase
Identifier: 18.4.25.2.1
Parent bin: Protein modification > phosphorylation > protein serine/threonine phosphatase superfamily > PPM/PP2C Mn/Mg-dependent phosphatase families
